# Protein modification > targeting peptide maturation > plastid > stromal processing peptidase (SPP)

Organism: Oryza alta
Source: MapMan bin assignment (PLAZA 5.0)

Genes assigned to this bin (2):
- GWHGAZTO039702
- GWHGAZTO088464

Identifier: 18.11.3.5
Parent bin: Protein modification > targeting peptide maturation > plastid
